Organism: Arabidopsis thaliana
Source: MapMan bin assignment (Mercator4 X4, Ensembl Plants 39)

Synthase (3):
TPS1 TPS2 TPS4

Phosphatase (8):
- TPPC (Haloacid dehalogenase-like hydrolase (HAD) superfamily protein)
- TPPE (Haloacid dehalogenase-like hydrolase (HAD) superfamily protein)
- ATTPPA (Haloacid dehalogenase-like hydrolase (HAD) superfamily protein)
- TPPB (trehalose-6-phosphate phosphatase)
- TPPJ (Haloacid dehalogenase-like hydrolase (HAD) superfamily protein)
- TPPG (Haloacid dehalogenase-like hydrolase (HAD) superfamily protein)
- TPPH (Haloacid dehalogenase-like hydrolase (HAD) superfamily protein)
- TPPI (Haloacid dehalogenase-like hydrolase (HAD) superfamily protein)

Trehalase (1):
TRE1

MapMan bin: Carbohydrate metabolism > trehalose metabolism
Identifier: 3.3
Parent bin: Carbohydrate metabolism
Child terms with annotated genes: Carbohydrate metabolism > trehalose metabolism > trehalose-6-phosphate synthase (3); Carbohydrate metabolism > trehalose metabolism > trehalose-6-phosphate phosphatase (8); Carbohydrate metabolism > trehalose metabolism > trehalase (1)
